Protein homeostasis > proteolysis > serine-type peptidase activities > chloroplast Clp-type protease complex > adaptor component ClpF
Prasinoderma coloniale, MapMan bin assignment (PLAZA 5.0)

Identifier: 19.4.2.9.7
Parent bin: Protein homeostasis > proteolysis > serine-type peptidase activities > chloroplast Clp-type protease complex

Genes assigned to this bin (1):
- PRCOL_00000845
